EMBL GEMs Pantoea ananatis LMG 20103: Citric Acid Cycle
Organism: Pantoea ananatis LMG 20103
11 reactions and 17 genes.
The model file names no subsystems; reactions are grouped by the subsystem or pathway that their identifiers have in BiGG, VMH, KEGG or MetaCyc, so a group may be only a fragment of its pathway.

reaction | equation | compartment | EC | gene rule | PMID
Fumarase | Fumarate + H2O ⇌ L-Malate | cytosol | 4.2.1.2 | WP_013025710.1 or WP_041458049.1 | -
Malate dehydrogenase (ubiquinone 8 as acceptor) | L-Malate + Ubiquinone-8 → Oxaloacetate + Ubiquinol-8 | cytosol | - | WP_013027945.1 | -
Citrate synthase | Acetyl-CoA + H2O + Oxaloacetate → Citrate + Coenzyme A + H+ | cytosol | 2.3.3.3 | WP_014606294.1 | -
Aconitase | Citrate ⇌ Isocitrate | cytosol | 4.2.1.3 | WP_013025930.1 or (WP_013027157.1 and WP_013027158.1) | -
Aconitase (half-reaction B, Isocitrate hydro-lyase) | Cis-Aconitate + H2O ⇌ Isocitrate | cytosol | 4.2.1.3 | WP_013025930.1 | -
Isocitrate dehydrogenase (NADP) | Isocitrate + Nicotinamide adenine dinucleotide phosphate ⇌ 2-Oxoglutarate + CO2 + Nicotinamide adenine dinucleotide phosphate - reduced | cytosol | 1.1.1.42 | WP_013025401.1 | -
2-Oxogluterate dehydrogenase | 2-Oxoglutarate + Coenzyme A + Nicotinamide adenine dinucleotide → CO2 + Nicotinamide adenine dinucleotide - reduced + Succinyl-CoA | cytosol | 2.3.1.61 | WP_013025063.1 and WP_013025064.1 and WP_014606575.1 | -
Succinyl-CoA synthetase (ADP-forming) | ATP + Coenzyme A + Succinate ⇌ ADP + Phosphate + Succinyl-CoA | cytosol | 6.2.1.5 | WP_013025065.1 and WP_013025067.1 | -
Aconitase (half-reaction A, Citrate hydro-lyase) | Citrate ⇌ Cis-Aconitate + H2O | cytosol | 4.2.1.3 | WP_013025930.1 | -
Malate dehydrogenase (menaquinone 8 as acceptor) | L-Malate + Menaquinone 8 → Menaquinol 8 + Oxaloacetate | cytosol | - | WP_013027945.1 | -
Succinate dehydrogenase | Flavin adenine dinucleotide reduced + Fumarate → Flavin adenine dinucleotide oxidized + Succinate | cytosol | 1.3.5.1 | WP_013025060.1 and WP_013025061.1 and WP_013025062.1 and WP_024471148.1 | -